Organism: Medicago truncatula
Source: MapMan bin assignment (PLAZA 5.0)

Genes assigned to this bin (5):
Medtr2g049420 Medtr3g006690 Medtr3g085395 Medtr3g085400 Medtr5g045920

MapMan bin: RNA biosynthesis > RNA polymerase II-dependent transcription > RNA polymerase-II phosphorylation/dephosphorylation > group-III phosphatase
Identifier: 15.3.2.4
Parent bin: RNA biosynthesis > RNA polymerase II-dependent transcription > RNA polymerase-II phosphorylation/dephosphorylation
